Organism: Marisediminitalea aggregata. Proteins placed by automatic annotation (unreviewed entries).

Member: galactokinase (EC 2.7.1.6). Genes: galK (SAMN05216361_0409, A0A1M5EI89)
  alpha-D-galactose + ATP = alpha-D-galactose 1-phosphate + ADP + H(+) [RHEA:13553]
Member: UDP-glucose--hexose-1-phosphate uridylyltransferase (EC 2.7.7.12). Genes: SAMN05216361_0410 (A0A1M5EIB8)
  alpha-D-galactose 1-phosphate + UDP-alpha-D-glucose = alpha-D-glucose 1-phosphate + UDP-alpha-D-galactose [RHEA:13989]
Member: UDP-glucose 4-epimerase (EC 5.1.3.2). Genes: SAMN05216361_0402 (A0A1M5EHV7), SAMN05216361_2625 (A0A1M5LDX9)
  UDP-alpha-D-glucose = UDP-alpha-D-galactose [RHEA:22168]

Pathway: galactose metabolism (carbohydrate metabolism) in Marisediminitalea aggregata.
